Tetrahydrofolate biosynthesis in Thermoactinomyces mirandus

Class: Cofactor biosynthesis. Proteins placed by automatic annotation (unreviewed entries).

Sub-pathway: 2-amino-4-hydroxy-6-hydroxymethyl-7,8-dihydropteridine diphosphate from 7,8-dihydroneopterin triphosphate
Step 3 of 4: dihydroneopterin aldolase (EC 4.1.2.25). Genes: folB (H2C83_02805, A0A7W1XQ71)
  7,8-dihydroneopterin = 6-hydroxymethyl-7,8-dihydropterin + glycolaldehyde [RHEA:10540]
Step 4 of 4: 2-amino-4-hydroxy-6-hydroxymethyldihydropteridine diphosphokinase (EC 2.7.6.3). Genes: folK (H2C83_02810, A0A7W1XQ89)
  6-hydroxymethyl-7,8-dihydropterin + ATP = (7,8-dihydropterin-6-yl)methyl diphosphate + AMP + H(+) [RHEA:11412]

Sub-pathway: 7,8-dihydrofolate from 2-amino-4-hydroxy-6-hydroxymethyl-7,8-dihydropteridine diphosphate and 4-aminobenzoate
Step 1 of 2: dihydropteroate synthase (EC 2.5.1.15). Genes: folP (H2C83_02800, A0A7W1XQG2)
  (7,8-dihydropterin-6-yl)methyl diphosphate + 4-aminobenzoate = 7,8-dihydropteroate + diphosphate [RHEA:19949]
